Tetrahydrofolate interconversion in Sphingobium indicum BiD32

Class: One-carbon metabolism. Proteins placed by automatic annotation (unreviewed entries).

Member: glycine hydroxymethyltransferase (EC 2.1.2.1); D-alanine 2-hydroxymethyltransferase (EC 2.1.2.7). Genes: glyA (EBBID32_29990, N1MN65)
  (6R)-5,10-methylene-5,6,7,8-tetrahydrofolate + glycine + H2O = (6S)-5,6,7,8-tetrahydrofolate + L-serine [RHEA:15481]
  (6R)-5,10-methylene-5,6,7,8-tetrahydrofolate + D-alanine + H2O = 2-methylserine + (6S)-5,6,7,8-tetrahydrofolate [RHEA:10064]
Member: methylenetetrahydrofolate reductase (NADH) (EC 1.5.1.54); methylenetetrahydrofolate reductase [NAD(P)H] (EC 1.5.1.20). Genes: EBBID32_31960 (N1MQ25), EBBID32_33220 (N1MQE2)
  (6S)-5-methyl-5,6,7,8-tetrahydrofolate + NAD(+) = (6R)-5,10-methylene-5,6,7,8-tetrahydrofolate + NADH + H(+) [RHEA:19821]
Member: methylenetetrahydrofolate dehydrogenase (NADP(+)) (EC 1.5.1.5); methenyltetrahydrofolate cyclohydrolase (EC 3.5.4.9). Genes: folD (EBBID32_23640, N1MMP1)
  (6R)-5,10-methylene-5,6,7,8-tetrahydrofolate + NADP(+) = (6R)-5,10-methenyltetrahydrofolate + NADPH [RHEA:22812]
  (6R)-5,10-methenyltetrahydrofolate + H2O = (6R)-10-formyltetrahydrofolate + H(+) [RHEA:23700]
Member: methenyltetrahydrofolate cyclohydrolase (EC 3.5.4.9); methylenetetrahydrofolate dehydrogenase (NADP(+)) (EC 1.5.1.5). Genes: folD (EBBID32_31980, N1MPI2)
  (6R)-5,10-methenyltetrahydrofolate + H2O = (6R)-10-formyltetrahydrofolate + H(+) [RHEA:23700]
  (6R)-5,10-methylene-5,6,7,8-tetrahydrofolate + NADP(+) = (6R)-5,10-methenyltetrahydrofolate + NADPH [RHEA:22812]
